Organism: Solanum lycopersicum
Source: MapMan bin assignment (MapMan store resource 539)

Genes assigned to this bin (1):
- Solyc07g018350

MapMan bin: DNA damage response > mismatch repair (MMR) > MSH2-x mismatch repair heterodimer components > component MSH7
Identifier: 14.7.1.4
Parent bin: DNA damage response > mismatch repair (MMR) > MSH2-x mismatch repair heterodimer components
